Malonyl-CoA biosynthesis in Glycine soja

Class: Lipid metabolism. Proteins placed by automatic annotation (unreviewed entries).

Sub-pathway: malonyl-CoA from acetyl-CoA
Step 1 of 1: biotin carboxylase (EC 6.3.4.14). Genes: D0Y65_019434 (A0A445J977), D0Y65_013031 (A0A445KSG8)
  N(6)-biotinyl-L-lysyl-[protein] + hydrogencarbonate + ATP = N(6)-carboxybiotinyl-L-lysyl-[protein] + ADP + phosphate + H(+) [RHEA:13501]
Step 1 of 1: biotin carboxylase (EC 6.3.4.14); acetyl-CoA carboxylase (EC 6.4.1.2). Genes: D0Y65_014323 (A0A445K7Q2), D0Y65_009341 (A0A445KYK5)
  N(6)-biotinyl-L-lysyl-[protein] + hydrogencarbonate + ATP = N(6)-carboxybiotinyl-L-lysyl-[protein] + ADP + phosphate + H(+) [RHEA:13501]
  hydrogencarbonate + acetyl-CoA + ATP = malonyl-CoA + ADP + phosphate + H(+) [RHEA:11308]
Step 1 of 1: acetyl-CoA carboxytransferase (EC 2.1.3.15). Genes: D0Y65_049013 (A0A0B2PG31), D0Y65_049009 (A0A445FV36), D0Y65_049011 (A0A445FV39)
  N(6)-carboxybiotinyl-L-lysyl-[protein] + acetyl-CoA = N(6)-biotinyl-L-lysyl-[protein] + malonyl-CoA [RHEA:54728]
